Organism: Sphingorhabdus wooponensis. Proteins placed by automatic annotation (unreviewed entries).

Member: 4-hydroxybenzoate polyprenyltransferase (EC 2.5.1.39). Genes: ubiA (D7D48_02460, A0A426RRX9)
  all-trans-octaprenyl diphosphate + 4-hydroxybenzoate = 4-hydroxy-3-(all-trans-octaprenyl)benzoate + diphosphate [RHEA:27782]
Member: 2-methoxy-6-polyprenyl-1,4-benzoquinol methylase (EC 2.1.1.201); demethylmenaquinone methyltransferase (EC 2.1.1.163). Genes: ubiE (D7D48_07490, A0A426RUC4)
  a 2-methoxy-6-(all-trans-polyprenyl)benzene-1,4-diol + S-adenosyl-L-methionine = a 5-methoxy-2-methyl-3-(all-trans-polyprenyl)benzene-1,4-diol + S-adenosyl-L-homocysteine + H(+) [RHEA:28286]
  a 2-demethylmenaquinol + S-adenosyl-L-methionine = a menaquinol + S-adenosyl-L-homocysteine + H(+) [RHEA:42640]
Member: 3-demethylubiquinol 3-O-methyltransferase (EC 2.1.1.64); 2-polyprenyl-6-hydroxyphenol methylase (EC 2.1.1.222). Genes: ubiG (D7D48_07730, A0A3R8R5Y8)
  a 3-demethylubiquinol + S-adenosyl-L-methionine = a ubiquinol + S-adenosyl-L-homocysteine + H(+) [RHEA:44380]
  a 3-(all-trans-polyprenyl)benzene-1,2-diol + S-adenosyl-L-methionine = a 2-methoxy-6-(all-trans-polyprenyl)phenol + S-adenosyl-L-homocysteine + H(+) [RHEA:31411]
Member: 3-demethoxyubiquinol 3-hydroxylase (EC 1.14.99.60). Genes: coq7 (D7D48_08840, A0A426RQU4)
  a 5-methoxy-2-methyl-3-(all-trans-polyprenyl)benzene-1,4-diol + AH2 + O2 = a 3-demethylubiquinol + A + H2O [RHEA:50908]
Other members. Genes: D7D48_10325 (A0A426RPP2), ubiB (D7D48_07495, A0A426RUG3)

Pathway: ubiquinone biosynthesis (cofactor biosynthesis) in Sphingorhabdus wooponensis.
